Organism: Fusarium circinatum. Proteins placed by automatic annotation (unreviewed entries).

Sub-pathway: 3,4-dihydroxybenzoate from 3-dehydroquinate
Step 1 of 2: 3-dehydroquinate dehydratase (EC 4.2.1.10). Genes: qutE (FCIRC_12690, A0A8H5WG93)
  3-dehydroquinate = 3-dehydroshikimate + H2O [RHEA:21096]

Pathway: 3,4-dihydroxybenzoate biosynthesis (aromatic compound metabolism) in Fusarium circinatum.
